A KEGG organism pathway
Organism: Paenibacillus tundrae (Prokaryotes > Bacteria > Bacilli > Paenibacillus)
Projected from a reference pathway through KEGG orthologs, so not all of it need apply to this organism.
Only part of this genome's gene assignments is listed here.

Reactions
- Phenylpyruvate <=> L-Phenylalanine. L-Phenylalanine + 2-Oxoglutarate <=> Phenylpyruvate + L-Glutamate (R00694, EC 2.6.1.9). Catalysed by histidinol-phosphate aminotransferase: hisC (V6W81_18490).
- 2-Phenylacetamide => Phenylacetic acid. 2-Phenylacetamide + H2O <=> Phenylacetic acid + Ammonia (R02540, EC 3.5.1.4). Catalysed by amidase: V6W81_14210.

This pathway is Phenylalanine metabolism - Paenibacillus tundrae.
KEGG pathway ptun00360
Class: Metabolism > Amino acid metabolism
